Polypeptide chain elongation in Lentilactobacillus buchneri subsp. silagei CD034

Class: Protein biosynthesis. Proteins placed by automatic annotation (unreviewed entries).

Other members. Genes: efp (LBUCD034_1284, J9W1Q3)
